One subsystem of Gut microbiome atlas model msp_1185, a genome-scale metabolic model of unclassified Clostridiales 2 (metagenomic species pangenome msp_1185): 10 reactions.
The model file names no subsystems; reactions are grouped by the subsystem or pathway that their identifiers have in BiGG, VMH, KEGG or MetaCyc, so a group may be only a fragment of its pathway.

reaction | equation | compartment | EC | gene rule | PMID
ATP:nicotinamide-nucleotide adenylyltransferase | ATP + Nicotinamide ribonucleotide ⇌ NAD + PPi | cytosol | 2.7.7.1, 2.7.7.18 | - | -
Nicotinamide-D-ribonucleotide amidohydrolase | H2O + Nicotinamide ribonucleotide → NH3 + Nicotinate ribonucleotide | cytosol | 3.5.1.42 | - | -
Nicotinate D-ribonucleotide:pyrophosphate phosphoribosyltransferase | PPi + Nicotinate ribonucleotide ⇌ H+ + PRPP + Niacin | cytosol | 2.4.2.11 | - | -
Nicotinate D-ribonucleoside:orthophosphate ribosyltransferase | Phosphate + Nicotinate D-ribonucleoside ⇌ Niacin + Ribose 1-phosphate | cytosol | 2.4.2.1 | - | -
N-Ribosylnicotinamide:orthophosphate ribosyltransferase | Phosphate + N-Ribosylnicotinamide ⇌ Nicotinamide + Ribose 1-phosphate | cytosol | 2.4.2.1 | - | -
Nicotinamide amidohydrolase | H2O + Nicotinamide → NH3 + Niacin | cytosol | 3.5.1.19 | - | -
ATP:nicotinamide-nucleotide adenylyltransferase | ATP + Nicotinate ribonucleotide ⇌ PPi + Deamido-NAD | cytosol | 2.7.7.1, 2.7.7.18 | - | -
Deamido-NAD+:L-glutamine amido-ligase (AMP-forming) | H2O + ATP + L-Glutamine + Deamido-NAD → NAD + PPi + AMP + L-Glutamate | cytosol | 6.3.5.1 | - | -
Nicotinate D-ribonucleotide phosphohydrolase | H2O + Nicotinate ribonucleotide → Phosphate + H+ + Nicotinate D-ribonucleoside | cytosol | 3.1.3.5 | - | -
Nicotinamide ribonucleotide phosphohydrolase | H2O + Nicotinamide ribonucleotide → Phosphate + H+ + N-Ribosylnicotinamide | cytosol | 3.1.3.5 | - | -

Subsystem: Nicotinate and nicotinamide metabolism